Ribosome 30S subunit in Allofrancisella guangzhouensis 08HL01032

Genome GCF_000815225.1 (Gammaproteobacteria); 21 of 21 orthologous groups present.

- RpsA, Ribosomal protein S1 (COG0539): SD28_RS01720 (WP_039123426.1, 555 aa)
- RpsB, Ribosomal protein S2 (COG0052): SD28_RS02250 (WP_039125727.1, 249 aa)
- RpsC, Ribosomal protein S3 (COG0092): SD28_RS02340 (WP_039123588.1, 223 aa)
- RpsD, Ribosomal protein S4 or related protein (COG0522): SD28_RS02430 (WP_039123707.1, 206 aa)
- RpsE, Ribosomal protein S5 (COG0098): SD28_RS02395 (WP_039123604.1, 166 aa)
- RpsF, Ribosomal protein S6 (COG0360): SD28_RS05790 (WP_039124988.1, 111 aa)
- RpsG, Ribosomal protein S7 (COG0049): SD28_RS02295 (WP_039123573.1, 157 aa)
- RpsH, Ribosomal protein S8 (COG0096): SD28_RS02380 (WP_039123600.1, 132 aa)
- RpsI, Ribosomal protein S9 (COG0103): SD28_RS03995 (WP_039124314.1, 129 aa)
- RpsJ, Ribosomal protein S10 (COG0051): SD28_RS02305 (WP_035720325.1, 103 aa)
- RpsK, Ribosomal protein S11 (COG0100): SD28_RS02425 (WP_039123706.1, 129 aa)
- RpsL, Ribosomal protein S12 (COG0048): SD28_RS02290 (WP_039123572.1, 124 aa)
- RpsM, Ribosomal protein S13 (COG0099): SD28_RS02420 (WP_035720260.1, 118 aa)
- RpsN, Ribosomal protein S14 (COG0199): SD28_RS02375 (WP_039123599.1, 101 aa)
- RpsO, Ribosomal protein S15P/S13E (COG0184): SD28_RS03455 (WP_039124123.1, 88 aa)
- RpsP, Ribosomal protein S16 (COG0228): SD28_RS02635 (WP_039123827.1, 82 aa)
- RpsQ, Ribosomal protein S17 (COG0186): SD28_RS02355 (WP_039123594.1, 83 aa)
- RpsR, Ribosomal protein S18 (COG0238): SD28_RS05785 (WP_035719428.1, 72 aa)
- RpsS, Ribosomal protein S19 (COG0185): SD28_RS02330 (WP_039123585.1, 92 aa)
- RpsT, Ribosomal protein S20 (COG0268): SD28_RS01655 (WP_039123412.1, 90 aa)
- RpsU, Ribosomal protein S21 (COG0828): SD28_RS04485 (WP_039124505.1, 64 aa), SD28_RS07230 (WP_039125476.1, 66 aa)
